Putrescine degradation in Anhinga anhinga

Class: Amine and polyamine degradation. Proteins placed by automatic annotation (unreviewed entries).

Sub-pathway: N-acetylputrescine from putrescine
Step 1 of 1: diamine N-acetyltransferase (EC 2.3.1.57). Genes: Sat1 (ANHANH_R05713, A0A851Q395)
  an alkane-alpha,omega-diamine + acetyl-CoA = an N-acetylalkane-alpha,omega-diamine + CoA + H(+) [RHEA:11116]
  spermine + acetyl-CoA = N(1)-acetylspermine + CoA + H(+) [RHEA:33099]
  spermidine + acetyl-CoA = N(1)-acetylspermidine + CoA + H(+) [RHEA:28150]
